Solute transport > carrier-mediated transport > VIT family > iron cation transporter (VTL)
Aquilegia oxysepala, MapMan bin assignment (PLAZA 5.0)

Identifier: 24.2.12.3
Parent bin: Solute transport > carrier-mediated transport > VIT family

Genes assigned to this bin (6):
Aqoxy5G00950, Aqoxy5G02122, Aqoxy5G02124, Aqoxy5G02131, Aqoxy5G02151, Aqoxy6G01608
